# Riboflavin metabolism - Acinetobacter chenhuanii
KEGG pathway achu00740
Organism: Acinetobacter chenhuanii (Prokaryotes > Bacteria > other Gammaproteobacteria > Acinetobacter)
Projected from a reference pathway through KEGG orthologs, so not all of it need apply to this organism.
Only part of this genome's gene assignments is listed here.
Class: Metabolism > Metabolism of cofactors and vitamins

[Reactions]
* GTP => 2,5-Diamino-6-(5-phospho-D-ribosylamino)pyrimidin-4(3H)-one. GTP + 4 H2O <=> Formate + 2,5-Diamino-6-(5-phospho-D-ribosylamino)pyrimidin-4(3H)-one + 2 Orthophosphate (R00425, EC 3.5.4.25). Catalysed by GTP cyclohydrolase II: ribA (ABLB96_00675); 3,4-dihydroxy 2-butanone 4-phosphate synthase / GTP cyclohydrolase II: ribBA (ABLB96_02140).
* 2,5-Diamino-6-(5-phospho-D-ribosylamino)pyrimidin-4(3H)-one => 5-Amino-6-(5'-phosphoribosylamino)uracil. 2,5-Diamino-6-(5-phospho-D-ribosylamino)pyrimidin-4(3H)-one + H2O <=> 5-Amino-6-(5'-phosphoribosylamino)uracil + Ammonia (R03459, EC 3.5.4.26). Catalysed by diaminohydroxyphosphoribosylaminopyrimidine deaminase / 5-amino-6-(5-phosphoribosylamino)uracil reductase: ribD (ABLB96_03790).
* 5-Amino-6-(5'-phosphoribosylamino)uracil => 5-Amino-6-(5'-phospho-D-ribitylamino)uracil. 5-Amino-6-(5'-phospho-D-ribitylamino)uracil + NADP+ <=> 5-Amino-6-(5'-phosphoribosylamino)uracil + NADPH + H+ (R03458, EC 1.1.1.193). Catalysed by diaminohydroxyphosphoribosylaminopyrimidine deaminase / 5-amino-6-(5-phosphoribosylamino)uracil reductase: ribD.
* D-Ribulose 5-phosphate => L-3,4-Dihydroxybutan-2-one 4-phosphate. D-Ribulose 5-phosphate <=> L-3,4-Dihydroxybutan-2-one 4-phosphate + Formate (R07281, EC 4.1.99.12). Catalysed by 3,4-dihydroxy 2-butanone 4-phosphate synthase / GTP cyclohydrolase II: ribBA.
* 5-Amino-6-(1-D-ribitylamino)uracil + L-3,4-Dihydroxybutan-2-one 4-phosphate => 6,7-Dimethyl-8-(D-ribityl)lumazine. 5-Amino-6-(1-D-ribitylamino)uracil + L-3,4-Dihydroxybutan-2-one 4-phosphate <=> 6,7-Dimethyl-8-(D-ribityl)lumazine + 2 H2O + Orthophosphate (R04457, EC 2.5.1.78). Catalysed by 6,7-dimethyl-8-ribityllumazine synthase: ribE (ABLB96_02145).
